S-adenosyl-L-methionine biosynthesis in Streptomyces rubrolavendulae

Class: Amino-acid biosynthesis. Proteins placed by automatic annotation (unreviewed entries).

Sub-pathway: S-adenosyl-L-methionine from L-methionine
Step 1 of 1: methionine adenosyltransferase (EC 2.5.1.6). Genes: metK (A4G23_00720, A0A1D8FXJ1)
  L-methionine + ATP + H2O = S-adenosyl-L-methionine + phosphate + diphosphate [RHEA:21080]
